Pathway: Base excision repair - Paenibacillus albus
KEGG pathway palb03410
Organism: Paenibacillus albus (Prokaryotes > Bacteria > Bacilli > Paenibacillus)
Genes are placed on KEGG's reference pathway by orthology. The organism may not use every step.
Class: Genetic Information Processing > Replication and repair

[Genes]
* nth (EJC50_21960): endonuclease III [K10773; EC 3.2.2.-, 4.2.99.18]
* EJC50_13605: uracil-DNA glycosylase [K03648; EC 3.2.2.27]
* mutY (EJC50_09780): A/G-specific adenine glycosylase [K03575; EC 3.2.2.31]
* EJC50_21500: Fpg/Nei family DNA glycosylase [K10563; EC 3.2.2.23, 4.2.99.18]
* mutM (EJC50_24130): DNA-formamidopyrimidine glycosylase [K10563; EC 3.2.2.23, 4.2.99.18]
* EJC50_21000: DNA-3-methyladenine glycosylase 2 [K01247; EC 3.2.2.21]
* EJC50_16935: DNA-3-methyladenine glycosylase I [K01246; EC 3.2.2.20]
* xth (EJC50_04920): exodeoxyribonuclease III [K01142; EC 3.1.11.2]
* EJC50_21495: deoxyribonuclease IV [K01151; EC 3.1.21.2]
* EJC50_27335: deoxyribonuclease IV [K01151; EC 3.1.21.2]
* polA (EJC50_24140): DNA polymerase I [K02335; EC 2.7.7.7]
* recJ (EJC50_23150): single-stranded-DNA-specific exonuclease RecJ [K07462; EC 3.1.-.-]
* ligA (EJC50_01355): NAD-dependent DNA ligase LigA [K01972; EC 6.5.1.2]
